Heme O biosynthesis in Arcticibacter pallidicorallinus

Class: Porphyrin-containing compound metabolism. Proteins placed by automatic annotation (unreviewed entries).

Sub-pathway: heme O from protoheme
Step 1 of 1: heme o synthase (EC 2.5.1.141). Genes: ctaB (B0I27_10289, A0A2T0U8S0)
  heme b + (2E,6E)-farnesyl diphosphate + H2O = Fe(II)-heme o + diphosphate [RHEA:28070]
